Pathway: Valine, leucine and isoleucine degradation - Mangifera indica (mango)
KEGG pathway minc00280
Organism: Mangifera indica (mango) (Eukaryotes > Plants > Eudicots > Sumac family)
The steps and any description are KEGG's general ones. This genome's genes are matched to them by orthology.
Class: Metabolism > Amino acid metabolism

Leucine degradation, leucine => acetoacetate + acetyl-CoA (module M00036, complete in this genome)
1. L-Leucine <=> 4-Methyl-2-oxopentanoate. L-Leucine + 2-Oxoglutarate <=> 4-Methyl-2-oxopentanoate + L-Glutamate (R01090, EC 2.6.1.42). Catalysed by branched-chain amino acid aminotransferase: 123199604, 123202748, 123206193, 123213171, 123228857, 123228908, 123229222.
2. 4-Methyl-2-oxopentanoate + Enzyme N6-(lipoyl)lysine => [Dihydrolipoyllysine-residue (2-methylpropanoyl)transferase] S-(3-methylbutanoyl)dihydrolipoyllysine. 4-Methyl-2-oxopentanoate + Thiamin diphosphate <=> 3-Methyl-1-hydroxybutyl-ThPP + CO2 (R07601, EC 1.2.4.4). Catalysed by 2-oxoisovalerate dehydrogenase E1 component subunit alpha: 123199194, 123202602, 123205584, 123228566; 2-oxoisovalerate dehydrogenase E1 component subunit beta: 123208841. Then: 3-Methyl-1-hydroxybutyl-ThPP + Enzyme N6-(lipoyl)lysine <=> [Dihydrolipoyllysine-residue (2-methylpropanoyl)transferase] S-(3-methylbutanoyl)dihydrolipoyllysine + Thiamin diphosphate (R07602, EC 1.2.4.4). Catalysed by 2-oxoisovalerate dehydrogenase E1 component subunit alpha: 123199194, 123202602, 123205584, 123228566; 2-oxoisovalerate dehydrogenase E1 component subunit beta: 123208841.
3. [Dihydrolipoyllysine-residue (2-methylpropanoyl)transferase] S-(3-methylbutanoyl)dihydrolipoyllysine => 3-Methylbutanoyl-CoA + Enzyme N6-(dihydrolipoyl)lysine. 3-Methylbutanoyl-CoA + Enzyme N6-(dihydrolipoyl)lysine <=> CoA + [Dihydrolipoyllysine-residue (2-methylpropanoyl)transferase] S-(3-methylbutanoyl)dihydrolipoyllysine (R04097, EC 2.3.1.168). Catalysed by 2-oxoisovalerate dehydrogenase E2 component (dihydrolipoyl transacylase): 123206797, 123220192.
4. Enzyme N6-(dihydrolipoyl)lysine => Enzyme N6-(lipoyl)lysine. Enzyme N6-(dihydrolipoyl)lysine + NAD+ <=> Enzyme N6-(lipoyl)lysine + NADH + H+ (R07618, EC 1.8.1.4). Catalysed by dihydrolipoyl dehydrogenase: 123212437, 123220970, 123221336.
5. From the product of step 3: 3-Methylbutanoyl-CoA => 3-Methylcrotonyl-CoA. 3-Methylbutanoyl-CoA + FAD <=> 3-Methylcrotonyl-CoA + FADH2 (R04095, EC 1.3.8.4, 1.3.8.7). Catalysed by acyl-CoA dehydrogenase: 123206794, 123221613; isovaleryl-CoA dehydrogenase: 123206676.
6. 3-Methylcrotonyl-CoA => 3-Methylglutaconyl-CoA. ATP + 3-Methylcrotonyl-CoA + HCO3- <=> ADP + Orthophosphate + 3-Methylglutaconyl-CoA (R04138, EC 6.4.1.4). Catalysed by 3-methylcrotonyl-CoA carboxylase alpha subunit: 123211326; 3-methylcrotonyl-CoA carboxylase beta subunit: 123228070.
7. 3-Methylglutaconyl-CoA <=> (S)-3-Hydroxy-3-methylglutaryl-CoA. (S)-3-Hydroxy-3-methylglutaryl-CoA <=> 3-Methylglutaconyl-CoA + H2O (R02085, EC 4.2.1.18). Catalysed by methylglutaconyl-CoA hydratase: 123210136, 123210138, 123210847.
8. (S)-3-Hydroxy-3-methylglutaryl-CoA => Acetoacetate. (S)-3-Hydroxy-3-methylglutaryl-CoA <=> Acetyl-CoA + Acetoacetate (R01360, EC 4.1.3.4). Catalysed by hydroxymethylglutaryl-CoA lyase: 123210487, 123221050, 123225473.

Further reactions
3-Methyl-2-oxobutanoic acid + Thiamin diphosphate => 2-Methyl-1-hydroxypropyl-ThPP. 3-Methyl-2-oxobutanoic acid + Thiamin diphosphate <=> 2-Methyl-1-hydroxypropyl-ThPP + CO2 (R07599, EC 1.2.4.4). Catalysed by 2-oxoisovalerate dehydrogenase E1 component subunit alpha: 123199194, 123202602, 123205584, 123228566; 2-oxoisovalerate dehydrogenase E1 component subunit beta: 123208841.
2-Methyl-1-hydroxypropyl-ThPP + Enzyme N6-(lipoyl)lysine <=> [Dihydrolipoyllysine-residue (2-methylpropanoyl)transferase] S-(2-methylpropanoyl)dihydrolipoyllysine + Thiamin diphosphate (R07600, EC 1.2.4.4). Catalysed by 2-oxoisovalerate dehydrogenase E1 component subunit alpha: 123199194, 123202602, 123205584, 123228566; 2-oxoisovalerate dehydrogenase E1 component subunit beta: 123208841.
(S)-3-Methyl-2-oxopentanoic acid + Thiamin diphosphate => 2-Methyl-1-hydroxybutyl-ThPP. (S)-3-Methyl-2-oxopentanoic acid + Thiamin diphosphate <=> 2-Methyl-1-hydroxybutyl-ThPP + CO2 (R07603, EC 1.2.4.4). Catalysed by 2-oxoisovalerate dehydrogenase E1 component subunit alpha: 123199194, 123202602, 123205584, 123228566; 2-oxoisovalerate dehydrogenase E1 component subunit beta: 123208841.
Enzyme N6-(lipoyl)lysine + 2-Methyl-1-hydroxybutyl-ThPP => [Dihydrolipoyllysine-residue (2-methylpropanoyl)transferase] S-(2-methylbutanoyl)dihydrolipoyllysine + Thiamin diphosphate. 2-Methyl-1-hydroxybutyl-ThPP + Enzyme N6-(lipoyl)lysine <=> [Dihydrolipoyllysine-residue (2-methylpropanoyl)transferase] S-(2-methylbutanoyl)dihydrolipoyllysine + Thiamin diphosphate (R07604, EC 1.2.4.4). Catalysed by 2-oxoisovalerate dehydrogenase E1 component subunit alpha: 123199194, 123202602, 123205584, 123228566; 2-oxoisovalerate dehydrogenase E1 component subunit beta: 123208841.
[Dihydrolipoyllysine-residue (2-methylpropanoyl)transferase] S-(2-methylbutanoyl)dihydrolipoyllysine => (S)-2-Methylbutanoyl-CoA + Enzyme N6-(dihydrolipoyl)lysine. (S)-2-Methylbutanoyl-CoA + Enzyme N6-(dihydrolipoyl)lysine <=> CoA + [Dihydrolipoyllysine-residue (2-methylpropanoyl)transferase] S-(2-methylbutanoyl)dihydrolipoyllysine (R03174, EC 2.3.1.168). Catalysed by 2-oxoisovalerate dehydrogenase E2 component (dihydrolipoyl transacylase): 123206797, 123220192.
(S)-2-Methylbutanoyl-CoA => 2-Methylbut-2-enoyl-CoA. (S)-2-Methylbutanoyl-CoA + Acceptor <=> 2-Methylbut-2-enoyl-CoA + Reduced acceptor (R03172, EC 1.3.8.7). Catalysed by acyl-CoA dehydrogenase: 123206794, 123221613.
2-Methylbut-2-enoyl-CoA => (2S,3S)-3-Hydroxy-2-methylbutanoyl-CoA. (2S,3S)-3-Hydroxy-2-methylbutanoyl-CoA <=> 2-Methylbut-2-enoyl-CoA + H2O (R04204, EC 4.2.1.17). Catalysed by enoyl-CoA hydratase: 123221752.
2-Methylacetoacetyl-CoA => Propanoyl-CoA + Acetyl-CoA. Propanoyl-CoA + Acetyl-CoA <=> CoA + 2-Methylacetoacetyl-CoA (R00927, EC 2.3.1.16). Catalysed by acetyl-CoA acyltransferase 1: 123215484, 123220748.
Acetyl-CoA <=> Acetoacetyl-CoA. 2 Acetyl-CoA <=> CoA + Acetoacetyl-CoA (R00238, EC 2.3.1.16, 2.3.1.9). Catalysed by acetyl-CoA C-acetyltransferase: 123216866, 123219467, 123223131; acetyl-CoA acyltransferase 1: 123215484, 123220748.
Acetyl-CoA + Acetoacetyl-CoA => (S)-3-Hydroxy-3-methylglutaryl-CoA. (S)-3-Hydroxy-3-methylglutaryl-CoA + CoA <=> Acetyl-CoA + H2O + Acetoacetyl-CoA (R01978, EC 2.3.3.10). Catalysed by hydroxymethylglutaryl-CoA synthase: 123204611, 123209966.
[Dihydrolipoyllysine-residue (2-methylpropanoyl)transferase] S-(2-methylpropanoyl)dihydrolipoyllysine => 2-Methylpropanoyl-CoA + Enzyme N6-(dihydrolipoyl)lysine. 2-Methylpropanoyl-CoA + Enzyme N6-(dihydrolipoyl)lysine <=> CoA + [Dihydrolipoyllysine-residue (2-methylpropanoyl)transferase] S-(2-methylpropanoyl)dihydrolipoyllysine (R02662, EC 2.3.1.168). Catalysed by 2-oxoisovalerate dehydrogenase E2 component (dihydrolipoyl transacylase): 123206797, 123220192.
2-Methylpropanoyl-CoA => 2-Methylprop-2-enoyl-CoA. 2-Methylpropanoyl-CoA + Acceptor <=> 2-Methylprop-2-enoyl-CoA + Reduced acceptor (R02661, EC 1.3.8.7). Catalysed by acyl-CoA dehydrogenase: 123206794, 123221613.
2-Methylprop-2-enoyl-CoA => (S)-3-Hydroxyisobutyryl-CoA. 2-Methylprop-2-enoyl-CoA + H2O <=> (S)-3-Hydroxyisobutyryl-CoA (R04224, EC 4.2.1.17). Catalysed by enoyl-CoA hydratase: 123221752.
(S)-3-Hydroxyisobutyryl-CoA => (S)-3-Hydroxyisobutyrate. (S)-3-Hydroxyisobutyryl-CoA + H2O <=> CoA + (S)-3-Hydroxyisobutyrate (R05064, EC 3.1.2.4). Catalysed by 3-hydroxyisobutyryl-CoA hydrolase: 123194051, 123194788, 123194790, 123200011, 123201177, 123207838, 123215831, 123216195, 123217672.
(S)-3-Hydroxyisobutyrate <=> (S)-Methylmalonate semialdehyde. (S)-3-Hydroxyisobutyrate + NAD+ <=> (S)-Methylmalonate semialdehyde + NADH + H+ (R05066, EC 1.1.1.31). Catalysed by 3-hydroxyisobutyrate dehydrogenase: 123192676, 123193960, 123193962, 123214901; 3-hydroxyisobutyrate/3-hydroxypropionate dehydrogenase: 123205321, 123227250.
(S)-Methylmalonate semialdehyde => Methylmalonate. (S)-Methylmalonate semialdehyde + NAD+ + H2O <=> Methylmalonate + NADH + H+ (R03869, EC 1.2.1.3). Catalysed by aldehyde dehydrogenase (NAD+): 123202741, 123206924, 123207162, 123207335, 123212096, 123212739, 123217511, 123224790, 123225366, 123227700, 123229225; aldehyde dehydrogenase family 7 member A1: 123211867, 123218758.
Methylmalonate => (R)-Methylmalonyl-CoA. Methylmalonate + CoA + ATP <=> (R)-Methylmalonyl-CoA + AMP + Diphosphate (R03383, EC 6.2.1.-). Catalysed by malonyl-CoA/methylmalonyl-CoA synthetase: 123209928, 123218039.
3-Methylcrotonyl-CoA <=> 3-Hydroxyisovaleryl-CoA. 3-Hydroxyisovaleryl-CoA <=> 3-Methylcrotonyl-CoA + H2O (R04137, EC 4.2.1.17). Catalysed by enoyl-CoA hydratase: 123221752.
L-Valine <=> 3-Methyl-2-oxobutanoic acid. L-Valine + 2-Oxoglutarate <=> 3-Methyl-2-oxobutanoic acid + L-Glutamate (R01214, EC 2.6.1.42). Catalysed by branched-chain amino acid aminotransferase: 123199604, 123202748, 123206193, 123213171, 123228857, 123228908, 123229222.
(R)-3-Amino-2-methylpropanoate <=> 2-Methyl-3-oxopropanoate. (R)-3-Amino-2-methylpropanoate + Pyruvate <=> 2-Methyl-3-oxopropanoate + L-Alanine (R02050, EC 2.6.1.40). Catalysed by alanine-glyoxylate transaminase / (R)-3-amino-2-methylpropionate-pyruvate transaminase: 123201646, 123205448, 123222782, 123223069.
2-Methyl-3-oxopropanoate => Propanoyl-CoA. 2-Methyl-3-oxopropanoate + CoA + NAD+ <=> Propanoyl-CoA + CO2 + NADH + H+ (R00922, EC 1.2.1.27). Catalysed by malonate-semialdehyde dehydrogenase (acetylating) / methylmalonate-semialdehyde dehydrogenase: 123221888, 123225747, 123227442, 123227505.
L-Isoleucine <=> (S)-3-Methyl-2-oxopentanoic acid. L-Isoleucine + 2-Oxoglutarate <=> (S)-3-Methyl-2-oxopentanoic acid + L-Glutamate (R02199, EC 2.6.1.42). Catalysed by branched-chain amino acid aminotransferase: 123199604, 123202748, 123206193, 123213171, 123228857, 123228908, 123229222.

Compounds on the reference map, across all species
Acetyl-CoA; Thiamin diphosphate; Succinyl-CoA; Propanoyl-CoA; L-Leucine; 3-Methyl-2-oxobutanoic acid; Acetoacetate; L-Valine; 4-Methyl-2-oxopentanoate; Acetoacetyl-CoA; 2-Methyl-3-oxopropanoate; (S)-3-Hydroxy-3-methylglutaryl-CoA; L-Isoleucine; 2-Methylpropanoyl-CoA; (S)-3-Methyl-2-oxopentanoic acid; (S)-Methylmalonyl-CoA; (R)-3-Amino-2-methylpropanoate; (R)-Methylmalonyl-CoA; Methylmalonate; 3-Methylbutanoyl-CoA; 3-Methylcrotonyl-CoA; 3-Methylglutaconyl-CoA; L-3-Aminoisobutanoate; 2-Methylacetoacetyl-CoA; 2-Methylbut-2-enoyl-CoA; 2-Methylprop-2-enoyl-CoA; (2S,3S)-3-Hydroxy-2-methylbutanoyl-CoA; Branched chain fatty acid; 3-Hydroxyisovaleryl-CoA; (S)-3-Hydroxyisobutyryl-CoA; (S)-3-Hydroxyisobutyrate; (S)-Methylmalonate semialdehyde; Enzyme N6-(lipoyl)lysine; Enzyme N6-(dihydrolipoyl)lysine; 3-Methyl-1-hydroxybutyl-ThPP; [Dihydrolipoyllysine-residue (2-methylpropanoyl)transferase] S-(3-methylbutanoyl)dihydrolipoyllysine; 2-Methyl-1-hydroxypropyl-ThPP; [Dihydrolipoyllysine-residue (2-methylpropanoyl)transferase] S-(2-methylpropanoyl)dihydrolipoyllysine; 2-Methyl-1-hydroxybutyl-ThPP; [Dihydrolipoyllysine-residue (2-methylpropanoyl)transferase] S-(2-methylbutanoyl)dihydrolipoyllysine; (S)-2-Methylbutanoyl-CoA; 3-Hydroxyisovalerate

Modules complete in this genome
Leucine degradation, leucine => acetoacetate + acetyl-CoA (M00036)

Related pathways
Citrate cycle (TCA cycle); Pyrimidine metabolism; Valine, leucine and isoleucine biosynthesis; Propanoate metabolism; Terpenoid backbone biosynthesis
